Organism: Solanum lycopersicum
Source: MapMan bin assignment (PLAZA 5.0)

Genes assigned to this bin (4):
LOC101253191, ProT1, ProT2, Solyc05g052820.3

MapMan bin: Solute transport > carrier-mediated transport > APC superfamily > AAAP family > proline transporter (ProT)
Identifier: 24.2.3.4.3
Parent bin: Solute transport > carrier-mediated transport > APC superfamily > AAAP family
